Hydrogen sulfide biosynthesis in Paenibacillus etheri

Class: Sulfur metabolism. Proteins placed by automatic annotation (unreviewed entries).

Sub-pathway: sulfite from sulfate
Step 1 of 3: sulfate adenylyltransferase (EC 2.7.7.4). Genes: sat (UQ64_26255, A0A0W1ASK3)
  sulfate + ATP + H(+) = adenosine 5'-phosphosulfate + diphosphate [RHEA:18133]
Step 2 of 3: adenylyl-sulfate kinase (EC 2.7.1.25). Genes: UQ64_11025 (A0A0W1B1D0)
  adenosine 5'-phosphosulfate + ATP = 3'-phosphoadenylyl sulfate + ADP + H(+) [RHEA:24152]

Sub-pathway: hydrogen sulfide from sulfite (NADPH route)
Step 1 of 1: assimilatory sulfite reductase (NADPH) (EC 1.8.1.2). Genes: cysI (UQ64_10585, A0A0W1B150)
  hydrogen sulfide + 3 NADP(+) + 3 H2O = sulfite + 3 NADPH + 4 H(+) [RHEA:13801]
